# Butanoate metabolism - Secundilactobacillus malefermentans
KEGG pathway lmae00650
Organism: Secundilactobacillus malefermentans (Prokaryotes > Bacteria > Bacilli > Secundilactobacillus)
The steps and any description are KEGG's general ones. This genome's genes are matched to them by orthology.
Only part of this genome's gene assignments is listed here.
Class: Metabolism > Carbohydrate metabolism

[Reactions]
Acetyl-CoA <=> Acetoacetyl-CoA. 2 Acetyl-CoA <=> CoA + Acetoacetyl-CoA (R00238, EC 2.3.1.9). Catalysed by acetyl-CoA C-acetyltransferase: FGL90_04935, FGL90_07890.
Acetoacetyl-CoA + Acetyl-CoA => (S)-3-Hydroxy-3-methylglutaryl-CoA. (S)-3-Hydroxy-3-methylglutaryl-CoA + CoA <=> Acetyl-CoA + H2O + Acetoacetyl-CoA (R01978, EC 2.3.3.10). Catalysed by hydroxymethylglutaryl-CoA synthase: FGL90_08750.
Succinate semialdehyde => Succinate. Succinate semialdehyde + NAD+ + H2O <=> Succinate + NADH + H+ (R00713, EC 1.2.1.16). Catalysed by succinate-semialdehyde dehydrogenase / glutarate-semialdehyde dehydrogenase: FGL90_09665.
Succinate semialdehyde => Succinate. Succinate semialdehyde + NADP+ + H2O <=> Succinate + NADPH + H+ (R00714, EC 1.2.1.16, 1.2.1.79). Catalysed by succinate-semialdehyde dehydrogenase / glutarate-semialdehyde dehydrogenase: FGL90_09665.
(S)-2-Acetolactate => (R)-Acetoin. (S)-2-Acetolactate <=> (R)-Acetoin + CO2 (R02948, EC 4.1.1.5). Catalysed by acetolactate decarboxylase: budA (FGL90_03745).
(R)-Acetoin <=> (R,R)-Butane-2,3-diol. (R,R)-Butane-2,3-diol + NAD+ <=> (R)-Acetoin + NADH + H+ (R02946, EC 1.1.1.4). Catalysed by meso-butanediol dehydrogenase / (S,S)-butanediol dehydrogenase / diacetyl reductase: FGL90_03170, FGL90_03895.
Diacetyl => (R)-Acetoin. (R)-Acetoin + NAD+ <=> Diacetyl + NADH + H+ (R02855, EC 1.1.1.303). Catalysed by meso-butanediol dehydrogenase / (S,S)-butanediol dehydrogenase / diacetyl reductase: FGL90_03170, FGL90_03895.
Diacetyl => (S)-Acetoin. Diacetyl + NADH + H+ <=> (S)-Acetoin + NAD+ (R09078, EC 1.1.1.304). Catalysed by meso-butanediol dehydrogenase / (S,S)-butanediol dehydrogenase / diacetyl reductase: FGL90_03170, FGL90_03895.
(S)-Acetoin <=> (S,S)-Butane-2,3-diol. (S,S)-Butane-2,3-diol + NAD+ <=> (S)-Acetoin + NADH + H+ (R03707, EC 1.1.1.76). Catalysed by meso-butanediol dehydrogenase / (S,S)-butanediol dehydrogenase / diacetyl reductase: FGL90_03170, FGL90_03895.
Butanal => Butanoyl-CoA. Butanal + CoA + NAD+ <=> Butanoyl-CoA + NADH + H+ (R01172, EC 1.2.1.10). Catalysed by acetaldehyde dehydrogenase / alcohol dehydrogenase: adhE (FGL90_05105).
Butanoyl-CoA => Crotonoyl-CoA. Butanoyl-CoA + FAD <=> FADH2 + Crotonoyl-CoA (R01175, EC 1.3.8.1). Catalysed by butyryl-CoA dehydrogenase: FGL90_03415.
meso-2,3-Butanediol <=> (R)-Acetoin. meso-2,3-Butanediol + NAD+ <=> (R)-Acetoin + NADH + H+ (R10505, EC 1.1.1.-). Catalysed by meso-butanediol dehydrogenase / (S,S)-butanediol dehydrogenase / diacetyl reductase: FGL90_03170, FGL90_03895.
